A KEGG organism pathway
Organism: Lactobacillus acetotolerans (Prokaryotes > Bacteria > Bacilli > Lactobacillus)
The steps and any description are KEGG's general ones. This genome's genes are matched to them by orthology.

[Reaction sequence 1 (genes listed for only part of it)]
1. Malonyl-[acyl-carrier protein] => Malonyl-[acp] methyl ester. Reaction R09543. No gene is listed for this step.
2. Malonyl-[acp] methyl ester => 3-Ketoglutaryl-[acp] methyl ester. Malonyl-[acp] methyl ester + Malonyl-[acyl-carrier protein] <=> 3-Ketoglutaryl-[acp] methyl ester + CO2 + Acyl-carrier protein (R10115, EC 2.3.1.179). Catalysed by 3-oxoacyl-[acyl-carrier-protein] synthase II: LBAT_0614.
3. 3-Ketoglutaryl-[acp] methyl ester => 3-Hydroxyglutaryl-[acp] methyl ester. 3-Ketoglutaryl-[acp] methyl ester + NADPH + H+ <=> 3-Hydroxyglutaryl-[acp] methyl ester + NADP+ (R10116, EC 1.1.1.100). Catalysed by 3-oxoacyl-[acyl-carrier protein] reductase: LBAT_0613, LBAT_1187.
4. 3-Hydroxyglutaryl-[acp] methyl ester => Enoylglutaryl-[acp] methyl ester. 3-Hydroxyglutaryl-[acp] methyl ester <=> Enoylglutaryl-[acp] methyl ester + H2O (R10117, EC 4.2.1.59). Catalysed by 3-hydroxyacyl-[acyl-carrier-protein] dehydratase: LBAT_0616, LBAT_0608.
5. Enoylglutaryl-[acp] methyl ester => Glutaryl-[acp] methyl ester. Enoylglutaryl-[acp] methyl ester + NADPH + H+ <=> Glutaryl-[acp] methyl ester + NADP+ (R10118, EC 1.3.1.10). Catalysed by enoyl-[acyl-carrier protein] reductase I: LBAT_0620.
6. Glutaryl-[acp] methyl ester => 3-Ketopimeloyl-[acp] methyl ester. Glutaryl-[acp] methyl ester + Malonyl-[acyl-carrier protein] <=> 3-Ketopimeloyl-[acp] methyl ester + CO2 + Acyl-carrier protein (R10119, EC 2.3.1.179). Catalysed by 3-oxoacyl-[acyl-carrier-protein] synthase II: LBAT_0614.
7. 3-Ketopimeloyl-[acp] methyl ester => 3-Hydroxypimeloyl-[acp] methyl ester. 3-Ketopimeloyl-[acp] methyl ester + NADPH + H+ <=> 3-Hydroxypimeloyl-[acp] methyl ester + NADP+ (R10120, EC 1.1.1.100). Catalysed by 3-oxoacyl-[acyl-carrier protein] reductase: LBAT_0613, LBAT_1187.
8. 3-Hydroxypimeloyl-[acp] methyl ester => Enoylpimeloyl-[acp] methyl ester. 3-Hydroxypimeloyl-[acp] methyl ester <=> Enoylpimeloyl-[acp] methyl ester + H2O (R10121, EC 4.2.1.59). Catalysed by 3-hydroxyacyl-[acyl-carrier-protein] dehydratase: LBAT_0616, LBAT_0608.
9. Enoylpimeloyl-[acp] methyl ester => Pimeloyl-[acyl-carrier protein] methyl ester. Enoylpimeloyl-[acp] methyl ester + NADPH + H+ <=> Pimeloyl-[acyl-carrier protein] methyl ester + NADP+ (R10122, EC 1.3.1.10). Catalysed by enoyl-[acyl-carrier protein] reductase I: LBAT_0620.
10. Pimeloyl-[acyl-carrier protein] methyl ester => Pimeloyl-[acyl-carrier protein]. Reaction R09725. No gene is listed for this step.

[Further reactions]
  Biotin => Biotinyl-5'-AMP. ATP + Biotin <=> Diphosphate + Biotinyl-5'-AMP (R01074, EC 6.3.4.15). Catalysed by BirA family transcriptional regulator, biotin operon repressor / biotin---[acetyl-CoA-carboxylase] ligase: LBAT_0622.
  Biotinyl-5'-AMP => Holo-[carboxylase]. Biotinyl-5'-AMP + Apo-[carboxylase] <=> AMP + Holo-[carboxylase] (R05145, EC 6.3.4.15). Catalysed by BirA family transcriptional regulator, biotin operon repressor / biotin---[acetyl-CoA-carboxylase] ligase: LBAT_0622.

The pathway described above: Biotin metabolism - Lactobacillus acetotolerans
KEGG pathway lae00780
Class: Metabolism > Metabolism of cofactors and vitamins
